Sulfate assimilation in Phellinidium pouzarii

Class: Sulfur metabolism. Proteins placed by automatic annotation (unreviewed entries).

Member: adenylyl-sulfate kinase (EC 2.7.1.25); sulfate adenylyltransferase (EC 2.7.7.4). Genes: MET3 (EW145_g2801, A0A4S4LA12)
  adenosine 5'-phosphosulfate + ATP = 3'-phosphoadenylyl sulfate + ADP + H(+) [RHEA:24152]
  sulfate + ATP + H(+) = adenosine 5'-phosphosulfate + diphosphate [RHEA:18133]
